Organism: Glycine max
Source: MapMan bin assignment (PLAZA 5.0)

Sensing and signalling (40):
Glyma.07G156901 Glyma.15G028600 LOC100775761 LOC100777978 LOC100778524 LOC100779269 LOC100782780 LOC100783270 LOC100785742 LOC100786825 LOC100791554 LOC100791965 LOC100794006 LOC100794888 LOC100795015 LOC100795458 LOC100797072 LOC100800929 LOC100803919 LOC100805364 LOC100806779 LOC100808146 LOC100810879 LOC100811270 LOC100811495
LOC100811893 LOC100811999 LOC100814082 LOC100814844 LOC100818800 LOC100818806 LOC100819417 LOC100820459 LOC102660341 LOC102661485 LOC102663986 LOC102665474 LOC102665678 LOC102666543 LOC106796458

MapMan bin: External stimuli response > gravity
Identifier: 26.3
Parent bin: External stimuli response
Child terms with annotated genes: External stimuli response > gravity > sensing and signalling (40)
